RNA processing > RNA modification > tRNA maturation > KEOPS/EKC threonylcarbamoyl-AMP synthase complex > component KAE1
Solanum lycopersicum, MapMan bin assignment (MapMan store resource 539)

Identifier: 16.2.4.2.1
Parent bin: RNA processing > RNA modification > tRNA maturation > KEOPS/EKC threonylcarbamoyl-AMP synthase complex

Genes assigned to this bin (1):
- LOC101258327 (uncharacterized LOC101258327)
